Organism: Flexistipes sinusarabici DSM 4947. Proteins placed by automatic annotation (unreviewed entries).

Sub-pathway: IMP from 5-formamido-1-(5-phospho-D-ribosyl)imidazole-4-carboxamide
Step 1 of 1: IMP cyclohydrolase (EC 3.5.4.10); phosphoribosylaminoimidazolecarboxamide formyltransferase (EC 2.1.2.3). Genes: purH (Flexsi_0794, F8E4H8)
  IMP + H2O = 5-formamido-1-(5-phospho-D-ribosyl)imidazole-4-carboxamide [RHEA:18445]
  (6R)-10-formyltetrahydrofolate + 5-amino-1-(5-phospho-beta-D-ribosyl)imidazole-4-carboxamide = 5-formamido-1-(5-phospho-D-ribosyl)imidazole-4-carboxamide + (6S)-5,6,7,8-tetrahydrofolate [RHEA:22192]

Sub-pathway: N(1)-(5-phospho-D-ribosyl)glycinamide from 5-phospho-alpha-D-ribose 1-diphosphate
Step 1 of 2: amidophosphoribosyltransferase (EC 2.4.2.14). Genes: purF (Flexsi_0338, F8E8H9)
  5-phospho-beta-D-ribosylamine + L-glutamate + diphosphate = 5-phospho-alpha-D-ribose 1-diphosphate + L-glutamine + H2O [RHEA:14905]
Step 2 of 2: phosphoribosylamine--glycine ligase (EC 6.3.4.13). Genes: purD (Flexsi_0795, F8E4H9)
  5-phospho-beta-D-ribosylamine + glycine + ATP = N(1)-(5-phospho-beta-D-ribosyl)glycinamide + ADP + phosphate + H(+) [RHEA:17453]

Sub-pathway: N(2)-formyl-N(1)-(5-phospho-D-ribosyl)glycinamide from N(1)-(5-phospho-D-ribosyl)glycinamide (10-formyl THF route)
Step 1 of 1: phosphoribosylglycinamide formyltransferase 1 (EC 2.1.2.2). Genes: purN (Flexsi_0105, F8E786)
  N(1)-(5-phospho-beta-D-ribosyl)glycinamide + (6R)-10-formyltetrahydrofolate = N(2)-formyl-N(1)-(5-phospho-beta-D-ribosyl)glycinamide + (6S)-5,6,7,8-tetrahydrofolate + H(+) [RHEA:15053]

Sub-pathway: 5-amino-1-(5-phospho-D-ribosyl)imidazole from N(2)-formyl-N(1)-(5-phospho-D-ribosyl)glycinamide
Step 1 of 2: phosphoribosylformylglycinamidine synthase (EC 6.3.5.3). Genes: purS (Flexsi_0335, F8E8H6), purL (Flexsi_0337, F8E8H8)
  N(2)-formyl-N(1)-(5-phospho-beta-D-ribosyl)glycinamide + L-glutamine + ATP + H2O = 2-formamido-N(1)-(5-O-phospho-beta-D-ribosyl)acetamidine + L-glutamate + ADP + phosphate + H(+) [RHEA:17129]
Step 1 of 2: phosphoribosylformylglycinamidine synthase (EC 6.3.5.3); glutaminase (EC 3.5.1.2). Genes: purQ (Flexsi_0336, F8E8H7)
  N(2)-formyl-N(1)-(5-phospho-beta-D-ribosyl)glycinamide + L-glutamine + ATP + H2O = 2-formamido-N(1)-(5-O-phospho-beta-D-ribosyl)acetamidine + L-glutamate + ADP + phosphate + H(+) [RHEA:17129]
  L-glutamine + H2O = L-glutamate + NH4(+) [RHEA:15889]
Step 2 of 2: phosphoribosylformylglycinamidine cyclo-ligase (EC 6.3.3.1). Genes: purM (Flexsi_0106, F8E787)
  2-formamido-N(1)-(5-O-phospho-beta-D-ribosyl)acetamidine + ATP = 5-amino-1-(5-phospho-beta-D-ribosyl)imidazole + ADP + phosphate + H(+) [RHEA:23032]

Sub-pathway: 5-amino-1-(5-phospho-D-ribosyl)imidazole-4-carboxylate from 5-amino-1-(5-phospho-D-ribosyl)imidazole (N5-CAIR route)
Step 2 of 2: 5-(carboxyamino)imidazole ribonucleotide mutase (EC 5.4.99.18). Genes: purE (Flexsi_0796, F8E4I0)
  5-carboxyamino-1-(5-phospho-D-ribosyl)imidazole + H(+) = 5-amino-1-(5-phospho-D-ribosyl)imidazole-4-carboxylate [RHEA:13193]

Sub-pathway: 5-amino-1-(5-phospho-D-ribosyl)imidazole-4-carboxamide from 5-amino-1-(5-phospho-D-ribosyl)imidazole-4-carboxylate
Step 1 of 2: phosphoribosylaminoimidazolesuccinocarboxamide synthase (EC 6.3.2.6). Genes: purC (Flexsi_0070, F8E6Y0)
  5-amino-1-(5-phospho-D-ribosyl)imidazole-4-carboxylate + L-aspartate + ATP = (2S)-2-[5-amino-1-(5-phospho-beta-D-ribosyl)imidazole-4-carboxamido]succinate + ADP + phosphate + 2 H(+) [RHEA:22628]
Step 2 of 2: adenylosuccinate lyase (EC 4.3.2.2). Genes: Flexsi_1437 (F8E890)
  N(6)-(1,2-dicarboxyethyl)-AMP = fumarate + AMP [RHEA:16853]
  (2S)-2-[5-amino-1-(5-phospho-beta-D-ribosyl)imidazole-4-carboxamido]succinate = 5-amino-1-(5-phospho-beta-D-ribosyl)imidazole-4-carboxamide + fumarate [RHEA:23920]

Pathway: IMP biosynthesis via de novo pathway (purine metabolism) in Flexistipes sinusarabici DSM 4947.
